Tyrosine, Tryptophan, and Phenylalanine Metabolism in Alicyclobacillus macrosporangiidus CPP55
Subsystem of EMBL GEMs Alicyclobacillus macrosporangiidus CPP55, a genome-scale metabolic model of Alicyclobacillus macrosporangiidus CPP55. It holds 19 reactions and 25 genes.
The model file names no subsystems; reactions are grouped by the subsystem or pathway that their identifiers have in BiGG, VMH, KEGG or MetaCyc, so a group may be only a fragment of its pathway.

reaction | equation | compartment | EC | gene rule | PMID
3-deoxy-D-arabino-heptulosonate 7-phosphate synthetase | D-Erythrose 4-phosphate + H2O + Phosphoenolpyruvate → 2-Dehydro-3-deoxy-D-arabino-heptonate 7-phosphate + Phosphate | cytosol | 2.5.1.54 | WP_029420330.1 | -
3-dehydroquinate synthase | 2-Dehydro-3-deoxy-D-arabino-heptonate 7-phosphate → 3-Dehydroquinate + Phosphate | cytosol | 4.2.3.4 | WP_029420323.1 or WP_081841053.1 | -
3-dehydroquinate dehydratase, irreversible | 3-Dehydroquinate → 3-Dehydroshikimate + H2O | cytosol | 4.2.1.10 | WP_029420138.1 or WP_051663426.1 | -
Shikimate dehydrogenase | 3-Dehydroshikimate + H+ + NADPH ⇌ NADP+ + Shikimate | cytosol | 1.1.1.282 | WP_029420848.1 | -
Shikimate kinase | ATP + Shikimate → ADP + H+ + Shikimate 5-phosphate | cytosol | 2.7.1.71 | WP_081841053.1 | -
3-phosphoshikimate 1-carboxyvinyltransferase | Phosphoenolpyruvate + Shikimate 5-phosphate ⇌ 5-O-(1-Carboxyvinyl)-3-phosphoshikimate + Phosphate | cytosol | 2.5.1.19 | WP_029420332.1 | -
Chorismate synthase | 5-O-(1-Carboxyvinyl)-3-phosphoshikimate → Chorismate + Phosphate | cytosol | 4.2.3.5 | WP_029420322.1 | -
Anthranilate synthase | Chorismate + L-Glutamine → Anthranilate + L-Glutamate + H+ + Pyruvate | cytosol | 4.1.3.27 | WP_029422532.1 or WP_029423432.1 or WP_035462530.1 or (WP_029423432.1 and WP_035462530.1) | -
Anthranilate phosphoribosyltransferase | Anthranilate + 5-Phospho-alpha-D-ribose 1-diphosphate → Diphosphate + N-(5-Phospho-D-ribosyl)anthranilate | cytosol | 2.4.2.18 | WP_029420325.1 or WP_029423432.1 | -
Phosphoribosylanthranilate isomerase (irreversible) | N-(5-Phospho-D-ribosyl)anthranilate → 1-(2-Carboxyphenylamino)-1-deoxy-D-ribulose 5-phosphate | cytosol | 5.3.1.24 | WP_081841087.1 | -
Indole-3-glycerol-phosphate synthase | 1-(2-Carboxyphenylamino)-1-deoxy-D-ribulose 5-phosphate + H+ → C'-(3-Indolyl)-glycerol 3-phosphate + CO2 + H2O | cytosol | 4.1.1.48 | WP_029420326.1 | -
Tryptophan synthase (indoleglycerol phosphate) | C'-(3-Indolyl)-glycerol 3-phosphate + L-Serine → Glyceraldehyde 3-phosphate + H2O + L-Tryptophan | cytosol | 4.2.1.20 | WP_029420328.1 and WP_051662884.1 | -
Tryptophan synthase (indoleglycerol phosphate) | C'-(3-Indolyl)-glycerol 3-phosphate → Glyceraldehyde 3-phosphate + Indole | cytosol | 4.2.1.20 | WP_051662884.1 | -
Tryptophan synthase (indole) | Indole + L-Serine → H2O + L-Tryptophan | cytosol | 4.2.1.20 | WP_029420328.1 | -
Phenylalanine transaminase | 2-Oxoglutarate + L-Phenylalanine ⇌ L-Glutamate + Phenylpyruvate | cytosol | 2.6.1.9 | WP_029420059.1 or WP_029421008.1 or WP_029422218.1 or WP_035462079.1 or WP_051663385.1 or WP_081841655.1 | -
Tyrosine transaminase | 2-Oxoglutarate + L-Tyrosine ⇌ 3-(4-Hydroxyphenyl)pyruvate + L-Glutamate | cytosol | 2.6.1.1, 2.6.1.5, 2.6.1.57 | WP_029420059.1 or WP_029421008.1 or WP_029422218.1 or WP_035462079.1 or WP_051663385.1 | -
Chorismate mutase | Chorismate → Prephenate | cytosol | 5.4.99.5 | WP_029420330.1 or WP_051662882.1 | -
Prephenate dehydrogenase | NAD+ + Prephenate → 3-(4-Hydroxyphenyl)pyruvate + CO2 + NADH | cytosol | 1.3.1.12 | WP_051662885.1 | -
Prephenate dehydratase | H+ + Prephenate → CO2 + H2O + Phenylpyruvate | cytosol | 4.2.1.91 | WP_029420303.1 | -

Genes: WP_029420325.1, WP_029423432.1, WP_029422532.1, WP_035462530.1, WP_029420330.1, WP_051662882.1, WP_029420322.1, WP_029420323.1, WP_081841053.1, WP_029420138.1, WP_051663426.1, WP_029420326.1, WP_029420059.1, WP_029421008.1, WP_029422218.1, WP_035462079.1, WP_051663385.1, WP_081841655.1, WP_051662885.1, WP_029420303.1, WP_081841087.1, WP_029420332.1, WP_029420848.1, WP_029420328.1, WP_051662884.1